AGORA2 Coprococcus eutactus ERR1022287: Pyrimidine synthesis
Organism: Coprococcus eutactus ERR1022287
12 reactions and 18 genes.

1. Carbamoyl-Phosphate Synthase (Glutamine-Hydrolysing) (CBPS), EC 6.3.5.5
   2 ATP + L-glutamine + Water + Bicarbonate -> 2 ADP + Carbamoyl phosphate + L-glutamate + 2 proton + hydrogenphosphate  (cytosol)
   Genes: (ERR1022287.contigs.RAST.CDS.2005 or ERR1022287.contigs.RAST.CDS.1965) and ERR1022287.contigs.RAST.CDS.1966

2. aspartate carbamoyltransferase (ASPCT), EC 2.1.3.2
   L-aspartate + Carbamoyl phosphate -> N-Carbamoyl-L-aspartate + proton + hydrogenphosphate  (cytosol)
   Genes: ERR1022287.contigs.RAST.CDS.2755 or ERR1022287.contigs.RAST.CDS.2754

3. Dihydroorotase (DHORTS), EC 3.5.2.3
   (S)-dihydroorotate + Water <-> N-Carbamoyl-L-aspartate + proton  (cytosol)
   Genes: ERR1022287.contigs.RAST.CDS.1592

4. CTP Synthase (Glutamine) (CTPS2), EC 6.3.4.2
   ATP + L-glutamine + Water + UTP -> ADP + CTP + L-glutamate + 2 proton + hydrogenphosphate  (cytosol)
   Genes: ERR1022287.contigs.RAST.CDS.119

5. dihydoorotic acid dehydrogenase (quinone8) (DHORD2), EC 1.3.5.2
   (S)-dihydroorotate + Ubiquinone-8 -> Orotate + Ubiquinol-8  (cytosol)
   Genes: ERR1022287.contigs.RAST.CDS.1606 and ERR1022287.contigs.RAST.CDS.1605

6. Orotidine-5-phosphate pyrophosphate phosphoribosyltransferase (OROTPT), EC 2.4.2.10
   Orotate + 5-Phospho-alpha-D-ribose 1-diphosphate -> Orotidine 5-phosphate + Diphosphate  (cytosol)
   Genes: ERR1022287.contigs.RAST.CDS.1636

7. Orotidine-5-Phosphate Decarboxylase (OMPDC), EC 4.1.1.23
   proton + Orotidine 5-phosphate -> Carbon dioxide + UMP  (cytosol)
   Genes: ERR1022287.contigs.RAST.CDS.1604

8. dihydroorotic acid (menaquinone-8) (DHORD5), EC 1.3.5.2
   (S)-dihydroorotate + Menaquinone 8 -> Menaquinol 8 + Orotate  (cytosol)
   Genes: ERR1022287.contigs.RAST.CDS.1605 and ERR1022287.contigs.RAST.CDS.1606

9. Uridine Kinase (ATP:Uridine) (URIK1), EC 2.7.1.213, 2.7.1.48
   ATP + Uridine -> ADP + proton + UMP  (cytosol)
   Genes: ERR1022287.contigs.RAST.CDS.1026

10. uridine kinase (GTP:Uridine) (URIK2), EC 2.7.1.48
   GTP + Uridine -> GDP + proton + UMP  (cytosol)
   Genes: ERR1022287.contigs.RAST.CDS.1026

11. uridine kinase (ITP:Uridine) (URIK3), EC 2.7.1.48
   ITP(3-) + Uridine -> proton + IDP(3-) + UMP  (cytosol)
   Genes: ERR1022287.contigs.RAST.CDS.1026

12. yUMP synthetase (YUMPS), EC 4.2.1.70
   alpha-D-Ribose 5-phosphate + uracil <-> Water + Pseudouridine 5-phosphate  (cytosol)
   Genes: ((ERR1022287.contigs.RAST.CDS.1078 or ERR1022287.contigs.RAST.CDS.777) and ERR1022287.contigs.RAST.CDS.1680) or (ERR1022287.contigs.RAST.CDS.2360 and unknown genes and ERR1022287.contigs.RAST.CDS.1849 and ERR1022287.contigs.RAST.CDS.1807)

Genes: ERR1022287.contigs.RAST.CDS.2755, ERR1022287.contigs.RAST.CDS.2754, ERR1022287.contigs.RAST.CDS.2005, ERR1022287.contigs.RAST.CDS.1965, ERR1022287.contigs.RAST.CDS.1966, ERR1022287.contigs.RAST.CDS.119, ERR1022287.contigs.RAST.CDS.1606, ERR1022287.contigs.RAST.CDS.1605, ERR1022287.contigs.RAST.CDS.1592, ERR1022287.contigs.RAST.CDS.1604, ERR1022287.contigs.RAST.CDS.1636, ERR1022287.contigs.RAST.CDS.1026, ERR1022287.contigs.RAST.CDS.1078, ERR1022287.contigs.RAST.CDS.777, ERR1022287.contigs.RAST.CDS.1680, ERR1022287.contigs.RAST.CDS.2360, ERR1022287.contigs.RAST.CDS.1849, ERR1022287.contigs.RAST.CDS.1807